N-glycan degradation in Hortaea werneckii EXF-2000

Class: Glycan metabolism. Proteins placed by automatic annotation (unreviewed entries).

Other members. Genes: BTJ68_02915 (A0A1Z5TL19)
